L-serine biosynthesis in Chitinophaga fulva

Class: Amino-acid biosynthesis. Proteins placed by automatic annotation (unreviewed entries).

Sub-pathway: L-serine from 3-phospho-D-glycerate
Step 1 of 3: phosphoglycerate dehydrogenase (EC 1.1.1.95); 2-oxoglutarate reductase (EC 1.1.1.399). Genes: serA (HHL17_18090, A0A848GTK8)
  (2R)-3-phosphoglycerate + NAD(+) = 3-phosphooxypyruvate + NADH + H(+) [RHEA:12641]
  (R)-2-hydroxyglutarate + NAD(+) = 2-oxoglutarate + NADH + H(+) [RHEA:49612]
Step 2 of 3: phosphoserine transaminase (EC 2.6.1.52). Genes: serC (HHL17_01015, A0A848GB93)
  O-phospho-L-serine + 2-oxoglutarate = 3-phosphooxypyruvate + L-glutamate [RHEA:14329]
  4-(phosphooxy)-L-threonine + 2-oxoglutarate = (R)-3-hydroxy-2-oxo-4-phosphooxybutanoate + L-glutamate [RHEA:16573]
